A KEGG organism pathway
Organism: Candidatus Sodalis pierantonii (Prokaryotes > Bacteria > Enterobacteria > Sodalis)
Projected from a reference pathway through KEGG orthologs, so not all of it need apply to this organism.

## Reaction sequence 1
Step 1: Acetyl-CoA <=> Acetyl phosphate. Acetyl-CoA + Orthophosphate <=> CoA + Acetyl phosphate (R00230, EC 2.3.1.8). Catalysed by phosphate acetyltransferase: pta (SOPEG_2856).
Step 2: Acetyl phosphate <=> Acetate. ATP + Acetate <=> ADP + Acetyl phosphate (R00315, EC 2.7.2.1). Catalysed by acetate kinase: ackA (SOPEG_2855).

## Further reactions
* Acetyl-CoA => Malonyl-CoA. ATP + Acetyl-CoA + HCO3- <=> ADP + Orthophosphate + Malonyl-CoA (R00742, EC 6.4.1.2). Catalysed by acetyl-CoA carboxylase, biotin carboxylase subunit: accC (SOPEG_3691); acetyl-CoA carboxylase carboxyl transferase subunit alpha: accA (SOPEG_3383); acetyl-CoA carboxylase carboxyl transferase subunit beta: accD (SOPEG_2873); acetyl-CoA carboxylase biotin carboxyl carrier protein: accB (SOPEG_3692).
* Succinate <=> Fumarate. Quinone + Succinate <=> Hydroquinone + Fumarate (R02164, EC 1.3.5.1). Catalysed by succinate dehydrogenase flavoprotein subunit: sdhA (SOPEG_0689); succinate dehydrogenase iron-sulfur subunit: sdhB (SOPEG_0690); succinate dehydrogenase cytochrome b subunit: sdhC (SOPEG_0687); succinate dehydrogenase membrane anchor subunit: sdhD (SOPEG_0688).
* Fumarate <=> (S)-Malate. (S)-Malate <=> Fumarate + H2O (R01082, EC 4.2.1.2). Catalysed by fumarate hydratase, class II: fumC (SOPEG_2341).
* Phosphoenolpyruvate => Oxaloacetate. Orthophosphate + Oxaloacetate <=> H2O + Phosphoenolpyruvate + CO2 (R00345, EC 4.1.1.31). Catalysed by phosphoenolpyruvate carboxylase: ppc (SOPEG_2696).
* Succinate => Succinyl-CoA. ATP + Succinate + CoA <=> ADP + Orthophosphate + Succinyl-CoA (R00405, EC 6.2.1.5). Catalysed by succinyl-CoA synthetase alpha subunit: sucD (SOPEG_0694); succinyl-CoA synthetase beta subunit: sucC (SOPEG_0693).
* 2-Oxoglutarate => Isocitrate. Isocitrate + NADP+ <=> 2-Oxoglutarate + CO2 + NADPH + H+ (R00267, EC 1.1.1.42). Catalysed by isocitrate dehydrogenase: icd (SOPEG_3963).
* 10-Formyltetrahydrofolate => 5,10-Methenyltetrahydrofolate. 5,10-Methenyltetrahydrofolate + H2O <=> 10-Formyltetrahydrofolate + H+ (R01655, EC 3.5.4.9). Catalysed by methylenetetrahydrofolate dehydrogenase (NADP+) / methenyltetrahydrofolate cyclohydrolase: folD (SOPEG_3955).
* 5,10-Methenyltetrahydrofolate => 5,10-Methylenetetrahydrofolate. 5,10-Methylenetetrahydrofolate + NADP+ <=> 5,10-Methenyltetrahydrofolate + NADPH (R01220, EC 1.5.1.5). Catalysed by methylenetetrahydrofolate dehydrogenase (NADP+) / methenyltetrahydrofolate cyclohydrolase: folD.

The pathway described above: Carbon fixation pathways in prokaryotes - Candidatus Sodalis pierantonii
KEGG pathway pes00720
Class: Metabolism > Energy metabolism

Carbon fixation is an important pathway for autotrophs living in various environments. Plants and cyanobacteria fix CO2 as organic compounds using solar energy mainly by the reductive pentose phosphate cycle (also called Calvin cycle, Calvin-Benson cycle, or Calvin-Benson-Bassham cycle). There are, at least, five additional carbon fixation pathways known to exist in autotrophic bacteria and archaea, which differ in reducing compounds, energy source, and oxygen sensitivity of enzymes. (i) The reductive citric acid cycle (Arnon-Buchanan cycle) is found in microaerophiles and anaerobes, such as green sulfur bacteria. In one complete turn of this cycle, four molecules of CO2 are fixed by the enzymes that are sensitive to oxygen, resulting in the production of one molecule of oxaloacetate, which is itself an intermediate of the cycle. (ii) The reductive acetyl-CoA pathway (Wood-Ljungdahl pathway) is found in strictly anaerobic bacteria and archaea (Proteobacteria, Planctomycetes, Spirochaetes, and Euryarchaeota), some of which are methane-forming. A bifunctional enzyme, carbon monoxide dehydrogenase/acetyl-CoA synthase, catalyzes the reactions from CO2 to CO and from CO2 to a methyl group, and then to generate acetyl-CoA. (iii) The 3-hydroxypropionate bicycle is found in some green non-sulphur bacteria of the family Chloroflexaceae. In one complete turn of this bicycle, three molecules of bicarbonate are converted into one molecule of pyruvate. In addition, this bicycle provides the secondary benefit of useful intermediates for biosynthesis: acetyl-CoA, glyoxylate, and succinyl-CoA. (iv) The hydroxypropionate-hydroxybutyrate cycle is found in aerobic Crenarchaeota, Acidianus, Metallosphaera, and Sulfolobales. Some of the intermediates and the carboxylation reactions are the same as in the 3-hydroxypropionate bicycle. One complete turn of this cycle generates two molecules of acetyl-CoA, one of which is reutilized in the the cycle and the other is removed for cell material biosynthesis. (v) The dicarboxylate-hydroxybutyrate cycle was named after its intermediates: succinate (a kind of dicarboxylate) and hydroxybutyrate. This cycle has been found only in Ignicoccus hospitals, a strictly anaerobic hyperthermophilic archaea. Recent genome study suggests that this cycle may exist in Desulfurococcales (to which Ignicoccus belongs) and Thermoproteales (a taxon close to the origin of archaea). The first half of the cycle, from acetyl-CoA to succinate-CoA, corresponds to the reductive citric acid cycle and the latter half of the cycle, from succinate-CoA to two molecules of acetyl-CoA, corresponds to the hydroxypropionate-hydroxybutyrate cycle.

## Modules complete in this genome
* Phosphate acetyltransferase-acetate kinase pathway, acetyl-CoA => acetate (M00579)
